Pathway: C5-Branched dibasic acid metabolism - Sporosarcina oncorhynchi
KEGG pathway sow00660
Organism: Sporosarcina oncorhynchi (Prokaryotes > Bacteria > Bacilli > Sporosarcina)
Projected from a reference pathway through KEGG orthologs, so not all of it need apply to this organism.
Class: Metabolism > Carbohydrate metabolism

Isoleucine biosynthesis, pyruvate => 2-oxobutanoate (module M00535, partly present)
1) Pyruvate => (R)-2-Methylmalate. Reaction R07399. No gene is listed for this step.
2) (R)-2-Methylmalate <=> 2-Methylmaleate. (R)-2-Methylmalate <=> 2-Methylmaleate + H2O (R03896, EC 4.2.1.35). Catalysed by 3-isopropylmalate/(R)-2-methylmalate dehydratase large subunit: leuC (QWT69_03890); 3-isopropylmalate/(R)-2-methylmalate dehydratase small subunit: leuD (QWT69_03895).
3) 2-Methylmaleate <=> D-erythro-3-Methylmalate. 2-Methylmaleate + H2O <=> D-erythro-3-Methylmalate (R03898, EC 4.2.1.35). Catalysed by 3-isopropylmalate/(R)-2-methylmalate dehydratase large subunit: leuC; 3-isopropylmalate/(R)-2-methylmalate dehydratase small subunit: leuD.
4) D-erythro-3-Methylmalate <=> 2-Oxobutanoate. 2-Oxobutanoate + CO2 + NADH + H+ <=> D-erythro-3-Methylmalate + NAD+ (R00994, EC 1.1.1.85). Catalysed by 3-isopropylmalate dehydrogenase: leuB (QWT69_03885).

Further reactions
  Pyruvate => (S)-2-Acetolactate. (S)-2-Acetolactate + CO2 <=> 2 Pyruvate (R00226, EC 2.2.1.6). Catalysed by acetolactate synthase I/II/III large subunit: ilvB (QWT69_03865); acetolactate synthase I/III small subunit: ilvN (QWT69_03870).
  Itaconate <=> Itaconyl-CoA. ATP + Itaconate + CoA <=> ADP + Orthophosphate + Itaconyl-CoA (R02404, EC 6.2.1.5). Catalysed by succinyl-CoA synthetase alpha subunit: sucD (QWT69_09210); succinyl-CoA synthetase beta subunit: sucC (QWT69_09215).
